EMBL GEMs Pasteurella multocida ATCC 43137: Methionine Metabolism
Organism: Pasteurella multocida ATCC 43137
19 reactions and 14 genes.
The model file names no subsystems; reactions are grouped by the subsystem or pathway that their identifiers have in BiGG, VMH, KEGG or MetaCyc, so a group may be only a fragment of its pathway.

reaction | equation | compartment | EC | gene rule | PMID
AHCYSNS: S-adenosylhomocysteine nucleosidase | S-Adenosyl-L-homocysteine + H2O → Adenine + S-Ribosyl-L-homocysteine | cytosol | 3.2.2.9 | WP_010906521.1 | -
RHCCE: S-ribosylhomocysteine cleavage enzyme | S-Ribosyl-L-homocysteine → 4,5-dihydroxy-2,3-pentanedione + L-Homocysteine | cytosol | 4.4.1.21 | WP_025248422.1 | -
DHPTDCs2: 4,5-dihydroxy-2,3-pentanedione cyclization (spontaneous) | 4,5-dihydroxy-2,3-pentanedione → (2R,4S)-2-methyl-2,4-dihydroxydihydrofuran-3-one | cytosol | - | none (spontaneous) | -
MTHTHFSs: (2R,4S)-2-methyl-2,3,3,4-tetrahydroxytetrahydrofuran synthesis (spontaneous) | H2O + (2R,4S)-2-methyl-2,4-dihydroxydihydrofuran-3-one → (2R,4S)-2-methyl-2,3,3,4-tetrahydroxytetrahydrofuran | cytosol | - | none (spontaneous) | -
METS: Methionine synthase | 5-Methyltetrahydrofolate + L-Homocysteine → H+ + L-Methionine + 5,6,7,8-Tetrahydrofolate | cytosol | 2.1.1.13 | WP_014325904.1 | -
METAT: Methionine adenosyltransferase | ATP + H2O + L-Methionine → S-Adenosyl-L-methionine + Phosphate + Diphosphate | cytosol | 2.5.1.6 | WP_005751763.1 | -
METGL: Methionine g lyase | H2O + L-Methionine → 2-Oxobutanoate + Ammonium + Methanethiol | cytosol | 4.4.1.11 | - | -
METOX1s: Methionine oxidation (spontaneous) | Hydrogen peroxide + L-Methionine → H2O + L-Methionine Sulfoxide | cytosol | - | none (spontaneous) | -
METSOXR1: L-methionine-S-oxide reductase | L-Methionine Sulfoxide + Reduced thioredoxin → H2O + L-Methionine + Oxidized thioredoxin | cytosol | 1.8.4.14 | WP_014326009.1 or (WP_005717197.1 and WP_014325970.1) or (WP_005717197.1 and WP_014326009.1) or (WP_014325993.1 and WP_014326009.1) | -
METOX2s: Methionine oxidation 2 (spontaneous) | Hydrogen peroxide + L-Methionine → H2O + L-methionine-R-sulfoxide | cytosol | - | none (spontaneous) | -
METSOXR2: L-methionine-R-sulfoxide reductase | L-methionine-R-sulfoxide + Reduced thioredoxin → H2O + L-Methionine + Oxidized thioredoxin | cytosol | 1.8.4.14 | (WP_005717197.1 and WP_014325818.1) or (WP_014325818.1 and WP_014325993.1) | -
METS_1: METS | 5-Methyltetrahydrofolate + L-Homocysteine → L-Methionine + 5,6,7,8-Tetrahydrofolate | cytosol | 2.1.1.13 | WP_014325904.1 | -
HSERTA: Homoserine O trans acetylase | Acetyl-CoA + L-Homoserine ⇌ CoA + O Acetyl L homoserine | cytosol | 2.3.1.31 | metX [WP_005756957_1] | -
AHSERL2: O acetylhomoserine  thiol  lyase | Hydrogen sulfide + O Acetyl L homoserine → Acetate + H+ + L-Homocysteine | cytosol | 2.5.1.49 | WP_014326076.1 | -
HSST: Homoserine O-succinyltransferase | L-Homoserine + Succinyl-CoA → CoA + O-Succinyl-L-homoserine | cytosol | 2.3.1.46 | - | -
SHSL1: O-succinylhomoserine lyase (L-cysteine) | L-Cysteine + O-Succinyl-L-homoserine → L-Cystathionine + H+ + Succinate | cytosol | 2.5.1.48 | - | -
CYSTL: Cystathionine b-lyase | L-Cystathionine + H2O → L-Homocysteine + Ammonium + Pyruvate | cytosol | 4.4.1.8 | WP_014326113.1 or WP_014326489.1 | -
SHSL2: O succinylhomoserine lyase  H2S | Hydrogen sulfide + O-Succinyl-L-homoserine → L-Homocysteine + Succinate | cytosol | 2.5.1.-, 2.5.1.48 | WP_014325777.1 | -
SHSL4r: O succinylhomoserine lyase  elimination   reversible | H2O + O-Succinyl-L-homoserine → 2-Oxobutanoate + H+ + Ammonium + Succinate | cytosol | 4.2.99.9 | WP_014325777.1 | -

Genes: WP_010906521.1, WP_014326076.1, WP_014326113.1, WP_014326489.1, metX, WP_005751763.1, WP_014325904.1, WP_014326009.1, WP_005717197.1, WP_014325970.1, WP_014325993.1, WP_014325818.1, WP_025248422.1, WP_014325777.1